# Pyrimidine metabolism - Candidatus Babela massiliensis
KEGG pathway dpb00240
Organism: Candidatus Babela massiliensis (Prokaryotes > Bacteria > Bacteria incertae sedis > Babela)
The steps and any description are KEGG's general ones. This genome's genes are matched to them by orthology.
Only part of this genome's gene assignments is listed here.
Class: Metabolism > Nucleotide metabolism

Deoxyribonucleotide biosynthesis, ADP/GDP/CDP/UDP => dATP/dGTP/dCTP/dUTP (module M00053, complete in this genome):
1. ADP => dADP. dADP + Thioredoxin disulfide + H2O <=> Thioredoxin + ADP (R02017, EC 1.17.4.1). Catalysed by ribonucleoside-diphosphate reductase alpha chain: nrdE (BABL1_gene_422); ribonucleoside-diphosphate reductase beta chain: nrdB (BABL1_gene_423).
2. dADP => dATP. ATP + dADP <=> ADP + dATP (R01137, EC 2.7.4.6). Catalysed by nucleoside-diphosphate kinase: ndk_1 (BABL1_gene_5), ndk_2 (BABL1_gene_6).
3. New starting compound: GDP => dGDP. dGDP + Thioredoxin disulfide + H2O <=> GDP + Thioredoxin (R02019, EC 1.17.4.1). Catalysed by ribonucleoside-diphosphate reductase alpha chain: nrdE; ribonucleoside-diphosphate reductase beta chain: nrdB.
4. dGDP => dGTP. ATP + dGDP <=> ADP + dGTP (R01857, EC 2.7.4.6). Catalysed by nucleoside-diphosphate kinase: ndk_1, ndk_2.
5. New starting compound: CDP => dCDP. dCDP + Thioredoxin disulfide + H2O <=> Thioredoxin + CDP (R02024, EC 1.17.4.1). Catalysed by ribonucleoside-diphosphate reductase alpha chain: nrdE; ribonucleoside-diphosphate reductase beta chain: nrdB.
6. dCDP <=> dCTP. ATP + dCDP <=> ADP + dCTP (R02326, EC 2.7.4.6). Catalysed by nucleoside-diphosphate kinase: ndk_1, ndk_2.
7. New starting compound: UDP => dUDP. dUDP + Thioredoxin disulfide + H2O <=> Thioredoxin + UDP (R02018, EC 1.17.4.1). Catalysed by ribonucleoside-diphosphate reductase alpha chain: nrdE; ribonucleoside-diphosphate reductase beta chain: nrdB.
8. dUDP <=> dUTP. ATP + dUDP <=> ADP + dUTP (R02331, EC 2.7.4.6). Catalysed by nucleoside-diphosphate kinase: ndk_1, ndk_2.

Pyrimidine deoxyribonucleotide biosynthesis, UDP => dTTP (module M00938, partly present):
1. UDP => dUDP. Reaction R02018 (nrdE, nrdB), as in step 7 of module M00053.
2. dUDP <=> dUTP. Reaction R02331 (ndk_1, ndk_2), as in step 8 of module M00053.
3. dUTP => dUMP. Reaction R02100.
4. dUMP => dTMP. 5,10-Methylenetetrahydrofolate + dUMP + NADPH + H+ <=> Tetrahydrofolate + dTMP + NADP+ (R06613, EC 2.1.1.148). Catalysed by thymidylate synthase (FAD): thyX (BABL1_gene_161).
5. dTMP => dTDP. ATP + dTMP <=> ADP + dTDP (R02094, EC 2.7.4.9). Catalysed by dTMP kinase: tmk (BABL1_gene_619).
6. dTDP <=> dTTP. ATP + dTDP <=> ADP + dTTP (R02093, EC 2.7.4.6). Catalysed by nucleoside-diphosphate kinase: ndk_1, ndk_2.

Further reactions:
  UDP <=> UTP. ATP + UDP <=> ADP + UTP (R00156, EC 2.7.4.6). Catalysed by nucleoside-diphosphate kinase: ndk_1, ndk_2.
  CTP <=> CDP. ATP + CDP <=> ADP + CTP (R00570, EC 2.7.4.6). Catalysed by nucleoside-diphosphate kinase: ndk_1, ndk_2.
  dUMP => dUDP. ATP + dUMP <=> ADP + dUDP (R02098, EC 2.7.4.9). Catalysed by dTMP kinase: tmk.
  Deoxyuridine => dUMP. ATP + Deoxyuridine <=> ADP + dUMP (R02099, EC 2.7.1.21). Catalysed by thymidine kinase: tdk (BABL1_gene_288).
  Thymidine => dTMP. ATP + Thymidine <=> ADP + dTMP (R01567, EC 2.7.1.21). Catalysed by thymidine kinase: tdk.
  dTTP => dTMP. dTTP + H2O <=> dTMP + Diphosphate (R11323, EC 3.6.1.-). Catalysed by nucleoside triphosphate pyrophosphatase: yhdE (BABL1_gene_748).
  UTP => UMP. UTP + H2O <=> UMP + Diphosphate (R00662, EC 3.6.1.-). Catalysed by nucleoside triphosphate pyrophosphatase: yhdE.
  CTP => CMP. CTP + H2O <=> CMP + Diphosphate (R00515, EC 3.6.1.-). Catalysed by nucleoside triphosphate pyrophosphatase: yhdE.
  CMP <=> CDP. ATP + CMP <=> ADP + CDP (R00512, EC 2.7.4.25). Catalysed by CMP/dCMP kinase: cmk (BABL1_gene_702).
  dCMP <=> dCDP. ATP + dCMP <=> ADP + dCDP (R01665, EC 2.7.4.25). Catalysed by CMP/dCMP kinase: cmk.
  2'-Deoxy-5-hydroxymethylcytidine-5'-diphosphate => 2'-Deoxy-5-hydroxymethylcytidine-5'-triphosphate. 2'-Deoxy-5-hydroxymethylcytidine-5'-diphosphate + ATP <=> 2'-Deoxy-5-hydroxymethylcytidine-5'-triphosphate + ADP (R00139, EC 2.7.4.6). Catalysed by nucleoside-diphosphate kinase: ndk_1, ndk_2.
  dCTP => dUTP. dCTP + H2O <=> dUTP + Ammonia (R02325, EC 3.5.4.13). Catalysed by dCTP deaminase: dcd (BABL1_gene_873).

Modules complete in this genome:
  Deoxyribonucleotide biosynthesis, ADP/GDP/CDP/UDP => dATP/dGTP/dCTP/dUTP (M00053)
